Organism: Paraphotobacterium marinum. Proteins placed by automatic annotation (unreviewed entries).

Sub-pathway: L-valine from pyruvate
Step 1 of 4: acetolactate synthase (EC 2.2.1.6). Genes: ilvB (CF386_04350, A0A220VDC9), CF386_04355 (A0A220VDF8)
  2 pyruvate + H(+) = (2S)-2-acetolactate + CO2 [RHEA:25249]
Step 2 of 4: ketol-acid reductoisomerase (NADP(+)) (EC 1.1.1.86); ketol-acid reductoisomerase [NAD(P)(+)] (EC 1.1.1.383). Genes: ilvC (CF386_03035, A0A220VCT6)
  (2R)-2,3-dihydroxy-3-methylbutanoate + NADP(+) = (2S)-2-acetolactate + NADPH + H(+) [RHEA:22068]
  (2R,3R)-2,3-dihydroxy-3-methylpentanoate + NADP(+) = (S)-2-ethyl-2-hydroxy-3-oxobutanoate + NADPH + H(+) [RHEA:13493]
Step 3 of 4: dihydroxy-acid dehydratase (EC 4.2.1.9). Genes: ilvD (CF386_03245, A0A220VCW5)
  (2R,3R)-2,3-dihydroxy-3-methylpentanoate = (S)-3-methyl-2-oxopentanoate + H2O [RHEA:27694]
  (2R)-2,3-dihydroxy-3-methylbutanoate = 3-methyl-2-oxobutanoate + H2O [RHEA:24809]
Step 4 of 4: branched-chain-amino-acid transaminase (EC 2.6.1.42). Genes: ilvE (CF386_03240, A0A220VCU4)
  L-isoleucine + 2-oxoglutarate = (S)-3-methyl-2-oxopentanoate + L-glutamate [RHEA:24801]
  L-valine + 2-oxoglutarate = 3-methyl-2-oxobutanoate + L-glutamate [RHEA:24813]
  L-leucine + 2-oxoglutarate = 4-methyl-2-oxopentanoate + L-glutamate [RHEA:18321]

Pathway: L-valine biosynthesis (amino-acid biosynthesis) in Paraphotobacterium marinum.
